# Pseudomonas aeruginosa Ocean-1155

Carbohydrate-active enzymes of this genome, by CAZy family (locus or protein name [GenBank protein]).
Taxonomy ID: 287
Lineage: cellular organisms; Bacteria; Pseudomonadati; Pseudomonadota; Gammaproteobacteria; Pseudomonadales; Pseudomonadaceae; Pseudomonas; group; Pseudomonas aeruginosa
Glycoside Hydrolases (GH) in 40 proteins; GlycosylTransferases (GT) in 43 proteins; Polysaccharide Lyases (PL) in 3 proteins; Carbohydrate Esterases (CE) in 4 proteins; Auxiliary Activitys (AA) in 1 proteins; Carbohydrate-Binding Modules (CBM) in 13 proteins

GH1
  CGU45_14340 [ASP12436.1]
GH3
  CGU45_30135 [ASP15404.1]
  CGU45_05425 [ASP10773.1]
GH13
  CGU45_32975 (fragment) [ASP15932.1]
  CGU45_32785 (TreS) [ASP15896.1]
  CGU45_32840 [ASP15907.1]
  CGU45_32780 [ASP15895.1]
GH17+GT2
  CGU45_27245 [ASP14858.1]
GH18+CBM12
  CGU45_00420 [ASP09863.1]
GH19
  CGU45_01925 [ASP10141.1]
  CGU45_25065 [ASP14456.1]
  CGU45_08660 [ASP11379.1]
  CGU45_31800 [ASP15709.1]
  CGU45_21280 [ASP13753.1]
GH23
  CGU45_03010 [ASP10339.1]
  CGU45_04700 [ASP10635.1]
  CGU45_05505 [ASP10788.1]
  CGU45_24210 [ASP14294.1]
GH23+CBM50+CBM50+CBM50
  CGU45_30640 [ASP15492.1]
GH37
  CGU45_00985 (TreA) [ASP09970.1]
GH39
  CGU45_00105 [ASP09801.1]
GH50
  CGU45_26560 [ASP14729.1]
GH73
  CGU45_26770 [ASP14771.1]
GH77
  CGU45_32845 (MalQ) [ASP15908.1]
GH102
  CGU45_27545 [ASP14915.1]
GH103
  CGU45_22840 (MltB) [ASP14041.1]
  CGU45_11065 [ASP11830.1]
  CGU45_27285 [ASP14866.1]
  CGU45_22880 [ASP14048.1]
GH166+CE21
  CGU45_05735 [ASP10832.1]
GH186
  CGU45_15125 (MdoG) [ASP12589.1]
GHnc
  CGU45_00065 [ASP09793.1]
  CGU45_22845 [ASP14042.1]
  CGU45_09635 [ASP11567.1]
  CGU45_04185 [ASP10550.1]
  CGU45_11920 [ASP11991.1]
  CGU45_05205 [ASP16066.1]
GT1
  CGU45_07970 [ASP11249.1]
GT2
  CGU45_10000 [ASP11635.1]
  CGU45_26385 [ASP16210.1]
  CGU45_08200 [ASP16084.1]
  CGU45_13755 [ASP12323.1]
  CGU45_08265 [ASP11306.1]
  CGU45_15120 [ASP12588.1]
  CGU45_06190 [ASP10912.1]
  CGU45_00085 [ASP09797.1]
  CGU45_27045 [ASP14823.1]
  CGU45_14715 [ASP12508.1]
GT2+GT2
  CGU45_26825 [ASP14782.1]
GT4
  CGU45_00115 [ASP09803.1]
  CGU45_10375 [ASP11701.1]
  CGU45_17375 [ASP13006.1]
  CGU45_17420 [ASP13015.1]
  CGU45_17385 [ASP13008.1]
  CGU45_05710 [ASP10827.1]
  CGU45_17380 [ASP13007.1]
  CGU45_00100 [ASP09800.1]
  CGU45_14735 [ASP12511.1]
  CGU45_00110 [ASP09802.1]
  CGU45_06510 [ASP10971.1]
  CGU45_14765 [ASP12517.1]
  CGU45_25320 [ASP14503.1]
  CGU45_06165 [ASP10907.1]
  CGU45_17415 [ASP13014.1]
GT5
  CGU45_32855 [ASP15909.1]
GT9
  CGU45_14775 (WaaF) [ASP12519.1]
  CGU45_14770 (WaaC) [ASP12518.1]
GT19
  CGU45_24825 [ASP14412.1]
GT28
  CGU45_10900 (MurG) [ASP11799.1]
GT30
  CGU45_14655 [ASP12496.1]
GT35
  CGU45_32740 [ASP15887.1]
GT51
  CGU45_14955 [ASP12555.1]
  CGU45_19975 (MtgA) [ASP13500.1]
  CGU45_13085 (MrcB) [ASP12200.1]
GT83
  CGU45_08280 [ASP11309.1]
GT104
  CGU45_04630 [ASP10624.1]
GT119
  CGU45_10905 (FtsW) [ASP11800.1]
  CGU45_22835 [ASP16183.1]
GT121
  CGU45_14710 [ASP12507.1]
PL5
  CGU45_08230 [ASP11299.1]
PL7
  CGU45_30450 [ASP15462.1]
  CGU45_27265 [ASP14862.1]
CE4
  CGU45_29030 [ASP15191.1]
CE9
  CGU45_24245 (NagA) [ASP14301.1]
CE11
  CGU45_10870 [ASP11793.1]
AA10+CBM73
  CGU45_25375 [ASP14514.1]
CBM48+GH13
  CGU45_32850 (TreZ) [ASP16261.1]
  CGU45_32790 [ASP15897.1]
  CGU45_32830 (GlgX) [ASP15905.1]
CBM50
  CGU45_14300 [ASP12428.1]
  CGU45_24925 [ASP14431.1]
  CGU45_18115 [ASP13144.1]
  CGU45_14440 [ASP12454.1]
  CGU45_15650 [ASP12689.1]
CBMnc+CBM22
  CGU45_03700 [ASP10462.1]